One subsystem of EMBL GEMs Thermomonospora chromogena DSM 43794, a genome-scale metabolic model of Thermomonospora chromogena DSM 43794: 4 reactions and 8 genes.
The model file names no subsystems; reactions are grouped by the subsystem or pathway that their identifiers have in BiGG, VMH, KEGG or MetaCyc, so a group may be only a fragment of its pathway.

- H2O + (R)-S-Lactoylglutathione => Reduced glutathione + H+ + D-Lactate in the cytosol. Hydroxyacylglutathione hydrolase (EC 3.1.2.6), encoded by WP_093258709.1 or WP_093261068.1 or WP_093261924.1.
- Dihydroxyacetone phosphate => Methylglyoxal + Phosphate in the cytosol. Methylglyoxal synthase (EC 4.2.3.3), encoded by WP_093262117.1 (can also be spontaneous).
- H+ + Methylglyoxal + NADPH => Acetol + NADP+ in the cytosol. Aldose reductase (methylglyoxal) (EC 1.1.1.-), encoded by WP_093258043.1 or WP_093260553.1 or WP_093261234.1 or WP_093261535.1.
- H+ + Methylglyoxal + NADH => D-Lactaldehyde + NAD+ in the cytosol. D-Lactaldehyde:NAD+ 1-oxidoreductase (EC 1.1.1.79), no gene assigned.

Subsystem: Methylglyoxal Metabolism